Organism: Streptomyces genisteinicus. Proteins placed by automatic annotation (unreviewed entries).

Member: tRNA (guanine(46)-N(7))-methyltransferase (EC 2.1.1.33). Genes: trmB (IAG43_14745, A0A7H0I3Q1)
  guanosine(46) in tRNA + S-adenosyl-L-methionine = N(7)-methylguanosine(46) in tRNA + S-adenosyl-L-homocysteine [RHEA:42708]

Pathway: N(7)-methylguanine-tRNA biosynthesis (trna modification) in Streptomyces genisteinicus.
